Gamma-glutamyl cycle

Organism: Capsella rubella
Source: Plant Reactome R-CRU-1119342

Inferred computationally, by protein orthology, from the curated rice pathway; names of forms and residue numbers follow that pathway's proteins.

Part of: Cofactor biosyntheses

Steps in order:

(1) 5-oxoprolinase (ATP-hydrolysing)
Reaction: OPRO + H2O + ATP -> L-Glu + Pi + ADP
Takes place in: cytosol
Catalysed by: Homologues of Putative 5-oxoprolinase (LOC_Os01g73514), 5-oxoprolinase (ATP-hydrolyzing) activity (EC 3.5.2.9)
Where:
  OPRO = 5-oxo-L-prolinate
  L-Glu = L-glutamate(1-)
  Homologues of Putative 5-oxoprolinase (LOC_Os01g73514) = any of Carubv10004003m, Carubv10004002m
Next: step 2

(2) Glutamate--cysteine ligase
Reaction: L-Cys + L-Glu + ATP -> gGluCys + Pi + ADP
Takes place in: cytosol
Catalysed by: Homologues of glutamate--cysteine ligase (LOC_OS05G03820.1), glutamate-cysteine ligase activity (EC 6.3.2.2)
Where:
  L-Cys = L-cysteine zwitterion
  gGluCys = L-gamma-glutamyl-L-cysteinate(1-)
  Homologues of glutamate--cysteine ligase (LOC_OS05G03820.1) = any of Carubv10000521m, Carubv10000519m, Carubv10004654m
Next: step 3

(3) glutathione synthetase
Reaction: gGluCys + ATP + Gly -> GSH + Pi + ADP
Takes place in: cytosol
Catalysed by: Carubv10000662m, glutathione synthase activity (EC 6.3.2.3)
Where:
  Gly = glycine zwitterion
  GSH = glutathionate(1-)

Members (6): Carubv10000519m, Carubv10000521m, Carubv10000662m, Carubv10004002m, Carubv10004003m, Carubv10004654m